MapMan bin: Amino acid metabolism > degradation > branched-chain amino acid > isoleucine > 3-hydroxypropionate dehydrogenase
Species: Amborella trichopoda
Database: MapMan bin assignment (PLAZA 5.0)
Identifier: 4.2.7.7.1
Parent bin: Amino acid metabolism > degradation > branched-chain amino acid > isoleucine

Genes assigned to this bin (1):
- ATR1098G042
